Fatty acid degradation - Haloimpatiens sporogenes
KEGG pathway hspg00071
Organism: Haloimpatiens sporogenes (Prokaryotes > Bacteria > Clostridia > Haloimpatiens)
Genes are placed on KEGG's reference pathway by orthology. The organism may not use every step.
Only part of this genome's gene assignments is listed here.
Class: Metabolism > Lipid metabolism

## Reactions
Primary alcohol <=> Aldehyde. Primary alcohol + NAD+ <=> Aldehyde + NADH + H+ (R00623, EC 1.1.1.1). Catalysed by acetaldehyde dehydrogenase / alcohol dehydrogenase: adhE (ACER0A_005860).
